# Protein homeostasis > protein quality control > ER Quality Control (ERQC) machinery > calnexin/calreticulin chaperone system > alpha-1,2 mannosidase (MNS)

Organism: Dioscorea dumetorum
Source: MapMan bin assignment (PLAZA 5.0)

Genes assigned to this bin (2):
- DDU556G0439
- DDU792G0012

Identifier: 19.1.1.1.3
Parent bin: Protein homeostasis > protein quality control > ER Quality Control (ERQC) machinery > calnexin/calreticulin chaperone system
